One subsystem of Gut microbiome atlas model msp_1065, a genome-scale metabolic model of unclassified Veillonellaceae (metagenomic species pangenome msp_1065): 18 reactions.
The model file names no subsystems; reactions are grouped by the subsystem or pathway that their identifiers have in BiGG, VMH, KEGG or MetaCyc, so a group may be only a fragment of its pathway.

reaction | equation | compartment | EC | gene rule | PMID
L-Tyrosine:tRNA(Tyr) ligase (AMP-forming) | ATP + H+ + L-Tyrosine + tRNA(Tyr) → PPi + AMP + L-Tyrosyl-tRNA(Tyr) | cytosol | 6.1.1.1 | - | -
L-Alanine:tRNA(Ala) ligase (AMP-forming) | ATP + L-Alanine + H+ + tRNA(Ala) → PPi + AMP + L-Alanyl-tRNA | cytosol | 6.1.1.7 | - | -
L-Arginine:tRNA(Arg) ligase (AMP-forming) | ATP + L-Arginine + H+ + tRNA(Arg) → PPi + AMP + L-Arginyl-tRNA | cytosol | 6.1.1.19 | - | -
L-Asparagine:tRNA(Asn) ligase (AMP-forming) | ATP + H+ + L-Asparagine + tRNA(Asn) → PPi + AMP + Asn-tRNA(Asn) | cytosol | 6.1.1.22 | - | -
L-Cysteine:tRNA(Cys) ligase (AMP-forming) | ATP + H+ + L-Cysteine + tRNA(Cys) → PPi + AMP + L-Cysteinyl-tRNA(Cys) | cytosol | 6.1.1.16 | - | -
L-Glutamine:tRNA(Gln) ligase (AMP-forming) | ATP + L-Glutamine + H+ + tRNA(Gln) → PPi + AMP + Gln-tRNA(Gln) | cytosol | 6.1.1.18 | - | -
Glycine:tRNA(Gly) ligase (AMP-forming) | ATP + Glycine + H+ + tRNA(Gly) → PPi + AMP + Glycyl-tRNA(Gly) | cytosol | 6.1.1.14 | - | -
L-Histidine:tRNA(His) ligase (AMP-forming) | ATP + H+ + L-Histidine + tRNA(His) → PPi + AMP + L-Histidyl-tRNA(His) | cytosol | 6.1.1.21 | - | -
L-Isoleucine:tRNA(Ile) ligase (AMP-forming) | ATP + H+ + L-Isoleucine + tRNA(Ile) → PPi + AMP + L-Isoleucyl-tRNA(Ile) | cytosol | 6.1.1.5 | - | -
L-Leucine:tRNA(Leu) ligase (AMP-forming) | ATP + H+ + L-Leucine + tRNA(Leu) → PPi + AMP + L-Leucyl-tRNA | cytosol | 6.1.1.4 | - | -
L-Methionine:tRNAMet ligase (AMP-forming) | ATP + L-Methionine + H+ + tRNA(Met) → PPi + AMP + L-Methionyl-tRNA | cytosol | 6.1.1.10 | - | -
L-Phenylalanine:tRNA(Ala) ligase (AMP-forming) | ATP + L-Phenylalanine + H+ + tRNA(Phe) → PPi + AMP + L-Phenylalanyl-tRNA(Phe) | cytosol | 6.1.1.20 | - | -
L-Proline:tRNA(Pro) ligase (AMP-forming) | ATP + H+ + L-Proline + tRNA(Pro) → PPi + AMP + L-Prolyl-tRNA(Pro) | cytosol | 6.1.1.15 | - | -
L-Serine:tRNA(Ser) ligase (AMP-forming) | ATP + L-Serine + tRNA(Ser) → PPi + AMP + L-Seryl-tRNA(Ser) | cytosol | 6.1.1.11 | - | -
L-Threonine:tRNA(Thr) ligase (AMP-forming) | ATP + L-Threonine + tRNA(Thr) → PPi + AMP + L-Threonyl-tRNA(Thr) | cytosol | 6.1.1.3 | - | -
L-Tryptophan -tRNA(Trp) ligase (AMP-forming) | ATP + L-Tryptophan + H+ + tRNA(Trp) → PPi + AMP + L-Tryptophanyl-tRNA(Trp) | cytosol | 6.1.1.2 | - | -
L-Valine:tRNAVal ligase (AMP-forming) | ATP + H+ + L-Valine + tRNA(Val) → PPi + AMP + L-Valyl-tRNA(Val) | cytosol | 6.1.1.9 | - | -
L-Aspartate:tRNA(Asp) ligase (AMP-forming) | ATP + L-Aspartate + H+ + tRNA(Asp) → PPi + AMP + L-Aspartyl-tRNA(Asp) | cytosol | 6.1.1.12, 6.1.1.23 | - | -

Subsystem: Aminoacyl-tRNA biosynthesis